A KEGG organism pathway
Organism: Zootoca vivipara (common lizard) (Eukaryotes > Animals > Reptiles > Squamata)
Derived from the reference map by orthology, which does not show that the pathway is active here.

Reaction sequence 1:
1. beta-D-Glucose 6-phosphate => D-Glucono-1,5-lactone 6-phosphate. beta-D-Glucose 6-phosphate + NADP+ <=> D-Glucono-1,5-lactone 6-phosphate + NADPH + H+ (R02736, EC 1.1.1.363, 1.1.1.49). Catalysed by glucose-6-phosphate 1-dehydrogenase: G6PD (118097667); hexose-6-phosphate dehydrogenase: H6PD (118087086). Alternatively: beta-D-Glucose 6-phosphate + NAD+ <=> D-Glucono-1,5-lactone 6-phosphate + NADH + H+ (R10907, EC 1.1.1.363). Catalysed by glucose-6-phosphate 1-dehydrogenase: G6PD.
2. D-Glucono-1,5-lactone 6-phosphate => 6-Phospho-D-gluconate. D-Glucono-1,5-lactone 6-phosphate + H2O <=> 6-Phospho-D-gluconate (R02035, EC 3.1.1.31). Catalysed by 6-phosphogluconolactonase: PGLS (118078102), 118088473; hexose-6-phosphate dehydrogenase: H6PD.
3. 6-Phospho-D-gluconate => D-Ribulose 5-phosphate. 6-Phospho-D-gluconate + NADP+ <=> D-Ribulose 5-phosphate + CO2 + NADPH + H+ (R01528, EC 1.1.1.44). Catalysed by 6-phosphogluconate dehydrogenase: PGD (118086565). Alternatively: 6-Phospho-D-gluconate + NAD+ <=> D-Ribulose 5-phosphate + CO2 + NADH + H+ (R10221, EC 1.1.1.343). Catalysed by 6-phosphogluconate dehydrogenase: PGD.
4. D-Ribulose 5-phosphate <=> D-Xylulose 5-phosphate (R01529, EC 5.1.3.1). Catalysed by ribulose-phosphate 3-epimerase: RPE (118096627).
5. From the product of step 3: D-Ribulose 5-phosphate <=> D-Ribose 5-phosphate. D-Ribose 5-phosphate <=> D-Ribulose 5-phosphate (R01056, EC 5.3.1.6). Catalysed by ribose 5-phosphate isomerase A: RPIA (118094362).
6. D-Ribose 5-phosphate + D-Xylulose 5-phosphate <=> Sedoheptulose 7-phosphate + D-Glyceraldehyde 3-phosphate. Sedoheptulose 7-phosphate + D-Glyceraldehyde 3-phosphate <=> D-Ribose 5-phosphate + D-Xylulose 5-phosphate (R01641, EC 2.2.1.1). Catalysed by transketolase: TKT (118080701), 118090287.
7. Sedoheptulose 7-phosphate + D-Glyceraldehyde 3-phosphate <=> D-Erythrose 4-phosphate + D-Fructose 6-phosphate (R08575, EC 2.2.1.2). Catalysed by transaldolase: TALDO1 (118088475).
8. D-Erythrose 4-phosphate + D-Xylulose 5-phosphate <=> D-Fructose 6-phosphate + D-Glyceraldehyde 3-phosphate. D-Fructose 6-phosphate + D-Glyceraldehyde 3-phosphate <=> D-Erythrose 4-phosphate + D-Xylulose 5-phosphate (R01067, EC 2.2.1.1). Catalysed by transketolase: TKT, 118090287.
9. D-Fructose 6-phosphate <=> alpha-D-Glucose 6-phosphate. alpha-D-Glucose 6-phosphate <=> D-Fructose 6-phosphate (R13199, EC 5.3.1.9). Catalysed by glucose-6-phosphate isomerase: GPI (118086385).
10. alpha-D-Glucose 6-phosphate <=> beta-D-Glucose 6-phosphate (R02739, EC 5.3.1.9). Catalysed by glucose-6-phosphate isomerase: GPI.

Further reactions:
* D-Fructose 6-phosphate => D-Fructose 1,6-bisphosphate. ATP + D-Fructose 6-phosphate <=> ADP + D-Fructose 1,6-bisphosphate (R00756, EC 2.7.1.11). Catalysed by 6-phosphofructokinase 1: PFKM (118076624), PFKP (118092381), PFKL (118093383).
* D-Fructose 1,6-bisphosphate <=> D-Glyceraldehyde 3-phosphate. D-Fructose 1,6-bisphosphate <=> Glycerone phosphate + D-Glyceraldehyde 3-phosphate (R01068, EC 4.1.2.13). Catalysed by fructose-bisphosphate aldolase, class I: ALDOA (118094386), ALDOC (118097151), ALDOB (118097859).
* D-Ribose 5-phosphate <=> 5-Phospho-alpha-D-ribose 1-diphosphate. ATP + D-Ribose 5-phosphate <=> AMP + 5-Phospho-alpha-D-ribose 1-diphosphate (R01049, EC 2.7.6.1). Catalysed by ribose-phosphate pyrophosphokinase: 118084236, PRPS2 (118084645).
* D-Fructose 1,6-bisphosphate => D-Fructose 6-phosphate. D-Fructose 1,6-bisphosphate + H2O <=> D-Fructose 6-phosphate + Orthophosphate (R00762, EC 3.1.3.11). Catalysed by fructose-1,6-bisphosphatase I: 118076827, 118076909.
* alpha-D-Glucose 6-phosphate <=> beta-D-Fructose 6-phosphate (R02740, EC 5.3.1.9). Catalysed by glucose-6-phosphate isomerase: GPI.
* D-Gluconic acid => 6-Phospho-D-gluconate. ATP + D-Gluconic acid <=> ADP + 6-Phospho-D-gluconate (R01737, EC 2.7.1.12). Catalysed by gluconokinase: IDNK (118076739).
* D-Glycerate => 2-Phospho-D-glycerate. D-Glycerate + ATP <=> 2-Phospho-D-glycerate + ADP (R08572, EC 2.7.1.165). Catalysed by glycerate 2-kinase: GLYCTK (118080616).
* D-Glucono-1,5-lactone => D-Gluconic acid. D-Glucono-1,5-lactone + H2O <=> D-Gluconic acid (R01519, EC 3.1.1.17). Catalysed by gluconolactonase: RGN (118084628), LOC118084631 (118084631).
* D-Ribose <=> D-Ribose 5-phosphate. ATP + D-Ribose <=> ADP + D-Ribose 5-phosphate (R01051, EC 2.7.1.15). Catalysed by ribokinase: RBKS (118083258).
* alpha-D-Ribose 1-phosphate <=> D-Ribose 5-phosphate (R01057, EC 5.4.2.2, 5.4.2.7). Catalysed by phosphoglucomutase: PGM1 (118088226); phosphoglucomutase / phosphopentomutase: PGM2 (118083726).
* Sedoheptulose => Sedoheptulose 7-phosphate. ATP + Sedoheptulose <=> ADP + Sedoheptulose 7-phosphate (R01844, EC 2.7.1.14). Catalysed by sedoheptulokinase: SHPK (118096826).
* 2-Deoxy-D-ribose 1-phosphate <=> 2-Deoxy-D-ribose 5-phosphate (R02749, EC 5.4.2.7). Catalysed by phosphoglucomutase / phosphopentomutase: PGM2.
* 2-Deoxy-D-ribose 5-phosphate <=> D-Glyceraldehyde 3-phosphate. 2-Deoxy-D-ribose 5-phosphate <=> D-Glyceraldehyde 3-phosphate + Acetaldehyde (R01066, EC 4.1.2.4). Catalysed by deoxyribose-phosphate aldolase: DERA (118091034).
* Deoxyribose <=> 2-Deoxy-D-ribose 5-phosphate. 2-Deoxy-D-ribose 5-phosphate + ADP <=> Deoxyribose + ATP (R02750, EC 2.7.1.15). Catalysed by ribokinase: RBKS.

Name of this pathway: Pentose phosphate pathway - Zootoca vivipara (common lizard)
KEGG pathway zvi00030
Class: Metabolism > Carbohydrate metabolism

Modules complete in this genome:
* Pentose phosphate pathway (Pentose phosphate cycle) (M00004)
* PRPP biosynthesis, ribose-5P => PRPP (M00005)
* Pentose phosphate pathway, oxidative phase, glucose-6P => ribulose-5P (M00006)
* Pentose phosphate pathway, non-oxidative phase, fructose-6P => ribose-5P (M00007)
